Protoheme biosynthesis in Nonomuraea rubra

Class: Porphyrin-containing compound metabolism. Proteins placed by automatic annotation (unreviewed entries).

Member: coproporphyrinogen III oxidase (coproporphyrin-forming) (EC 1.3.3.15). Genes: HD593_002854 (A0A7X0NR84)
  coproporphyrinogen III + 3 O2 = coproporphyrin III + 3 H2O2 [RHEA:43436]
Member: coproporphyrin ferrochelatase (EC 4.99.1.9). Genes: cpfC (HD593_002742, A0A7X0NQV1)
  Fe-coproporphyrin III + 2 H(+) = coproporphyrin III + Fe(2+) [RHEA:49572]
